# Protein biosynthesis > ribosome biogenesis > small ribosomal subunit (SSU) > SSU processome > pre-40S ribosomal subunit nuclear assembly > UtpA module > assembly factor (SWA1)

Organism: Salvia bowleyana
Source: MapMan bin assignment (PLAZA 5.0)

Genes assigned to this bin (1):
- SalBow2G1504

Identifier: 17.1.3.2.1.2.3
Parent bin: Protein biosynthesis > ribosome biogenesis > small ribosomal subunit (SSU) > SSU processome > pre-40S ribosomal subunit nuclear assembly > UtpA module
